Valine, leucine, and isoleucine metabolism in Nocardia thailandica NBRC 100428
Subsystem of EMBL GEMs Nocardia thailandica NBRC 100428, a genome-scale metabolic model of Nocardia thailandica NBRC 100428. It holds 17 reactions and 19 genes.
The model file names no subsystems; reactions are grouped by the subsystem or pathway that their identifiers have in BiGG, VMH, KEGG or MetaCyc, so a group may be only a fragment of its pathway.

- H2O + (S)-3-Hydroxyisobutyryl-CoA → CoA + H+ + 3-Hydroxy-2-methylpropanoate in the cytosol. 3-hydroxyisobutyryl-CoA hydrolase (EC 3.1.2.4), encoded by WP_043659293.1.
- NAD+ + 3-Hydroxy-2-methylpropanoate → H+ + NADH + (S)-Methylmalonate semialdehyde in the cytosol. 3-hydroxyisobutyrate dehydrogenase (EC 1.1.1.35), encoded by WP_043650714.1.
- H+ + 2 Pyruvate → (S)-2-Acetolactate + CO2 in the cytosol. Acetolactate synthase (EC 2.2.1.6), encoded by WP_043655314.1 and WP_043655316.1.
- O2 + 2 Isobutyryl-CoA → 2 H2O + 2 2-Methylprop-2-enoyl-CoA in the cytosol. Acyl CoA dehydrogenase  isobutyryl CoA (EC 1.3.99.2), encoded by WP_043651602.1 or WP_043658311.1.
- (R)-2,3-Dihydroxy-3-methylbutanoate → 3-Methyl-2-oxobutanoate + H2O in the cytosol. Dihydroxy-acid dehydratase (2,3-dihydroxy-3-methylbutanoate) (EC 4.2.1.9), encoded by WP_043655318.1 or WP_043657019.1 or WP_043661047.1.
- 3-Methyl-2-oxobutanoate + Acetyl-CoA + H2O → 3-Carboxy-3-hydroxy-4-methylpentanoate + CoA + H+ in the cytosol. 2-isopropylmalate synthase (EC 2.3.3.13), encoded by WP_043646867.1.
- 2-Isopropylmaleate + H2O ⇌ 3-Carboxy-3-hydroxy-4-methylpentanoate in the cytosol. 2-isopropylmalate hydratase (EC 4.2.1.33), encoded by WP_043655238.1 and WP_043655241.1.
- 2-Oxoglutarate + L-Valine ⇌ 3-Methyl-2-oxobutanoate + L-Glutamate in the cytosol. Valine transaminase (EC 2.6.1.6), encoded by WP_043649779.1.
- 2-Oxoglutarate + L-Isoleucine ⇌ (S)-3-Methyl-2-oxopentanoate + L-Glutamate in the cytosol. Isoleucine transaminase (EC 2.6.1.42), encoded by WP_043649779.1.
- 2-Oxoglutarate + L-Leucine ⇌ 4-Methyl-2-oxopentanoate + L-Glutamate in the cytosol. Leucine transaminase (EC 2.6.1.67), encoded by WP_043649779.1.
- 3-Carboxy-2-hydroxy-4-methylpentanoate + NAD+ → 3-Carboxy-4-methyl-2-oxopentanoate + H+ + NADH in the cytosol. 3-isopropylmalate dehydrogenase (EC 1.1.1.85), encoded by WP_043655262.1.
- 3-Carboxy-4-methyl-2-oxopentanoate + H+ → 4-Methyl-2-oxopentanoate + CO2 in the cytosol. 2-Oxo-4-methyl-3-carboxypentanoate decarboxylation (EC 1.1.1.85), spontaneous (no gene).
- 3-Carboxy-2-hydroxy-4-methylpentanoate ⇌ 2-Isopropylmaleate + H2O in the cytosol. 3-isopropylmalate dehydratase (EC 4.2.1.33), encoded by WP_043655238.1 and WP_043655241.1.
- L-Threonine → 2-Oxobutanoate + Ammonium in the cytosol. L-threonine deaminase (EC 4.3.1.19), encoded by WP_043648848.1 or WP_043650179.1 or WP_043650723.1 or WP_052314159.1.
- 2-Oxobutanoate + H+ + Pyruvate → (S)-2-Aceto-2-hydroxybutanoate + CO2 in the cytosol. 2-aceto-2-hydroxybutanoate synthase (EC 2.2.1.6), no gene assigned.
- (S)-2-Aceto-2-hydroxybutanoate + H+ + NADPH ⇌ (R)-2,3-Dihydroxy-3-methylpentanoate + NADP+ in the cytosol. Ketol-acid reductoisomerase (2-Acetolactate) (EC 1.1.1.86), encoded by WP_043655311.1.
- (R)-2,3-Dihydroxy-3-methylpentanoate → (S)-3-Methyl-2-oxopentanoate + H2O in the cytosol. Dihydroxy-acid dehydratase (2,3-dihydroxy-3-methylpentanoate) (EC 4.2.1.9), encoded by WP_043655318.1 or WP_043657019.1.

Genes: WP_043659293.1, WP_043655314.1, WP_043655316.1, WP_043651602.1, WP_043658311.1, WP_043655318.1, WP_043657019.1, WP_043661047.1, WP_043650714.1, WP_043649779.1, WP_043655262.1, WP_043655238.1, WP_043655241.1, WP_043646867.1, WP_043655311.1, WP_043648848.1, WP_043650179.1, WP_043650723.1, WP_052314159.1